Carbohydrate metabolism > sucrose metabolism > regulation of sucrose/starch partitioning
Spirodela polyrhiza, MapMan bin assignment (MapMan store resource 545)

Identifier: 3.1.5
Parent bin: Carbohydrate metabolism > sucrose metabolism
Child terms with annotated genes: Carbohydrate metabolism > sucrose metabolism > regulation of sucrose/starch partitioning > bifunctional 6-phosphofructo-2-kinase and fructose-2,6-bisphosphatase (1)

Carbohydrate metabolism > sucrose metabolism > regulation of sucrose/starch partitioning > bifunctional 6-phosphofructo-2-kinase and fructose-2,6-bisphosphatase (1):
- spipo6g0064300
